Alpha-ribazole biosynthesis in Umezawaea tangerina

Class: Nucleoside biosynthesis. Proteins placed by automatic annotation (unreviewed entries).

Sub-pathway: alpha-ribazole from 5,6-dimethylbenzimidazole
Step 1 of 2: nicotinate-nucleotide--dimethylbenzimidazole phosphoribosyltransferase (EC 2.4.2.21). Genes: cobT (CLV43_11879, A0A2T0SKZ1)
  5,6-dimethylbenzimidazole + nicotinate beta-D-ribonucleotide = alpha-ribazole 5'-phosphate + nicotinate + H(+) [RHEA:11196]
